One subsystem of ecModel_batch_curated (Yeast-Species-GEMs, ec_Kluyveromyces_marxianus_GEM), a genome-scale metabolic model of Kluyveromyces marxianus: 10 reactions and 2 genes.

1. fatty acyl-CoA transport via ABC system (C12:0)
   ATP [cytoplasm] + H2O [cytoplasm] + lauroyl-CoA [cytoplasm] → ADP [cytoplasm] + H+ [cytoplasm] + lauroyl-CoA [peroxisome] + phosphate [cytoplasm]
   Genes: PXA2 [W0TA93_KLUMD] and PXA1 [W0T760_KLUMD]

2. fatty acyl-CoA transport via ABC system (C14:0)
   ATP [cytoplasm] + H2O [cytoplasm] + myristoyl-CoA [cytoplasm] → ADP [cytoplasm] + H+ [cytoplasm] + myristoyl-CoA [peroxisome] + phosphate [cytoplasm]
   Genes: PXA2 [W0TA93_KLUMD] and PXA1 [W0T760_KLUMD]

3. fatty acyl-CoA transport via ABC system (C16:0)
   ATP [cytoplasm] + H2O [cytoplasm] + palmitoyl-CoA [cytoplasm] → ADP [cytoplasm] + H+ [cytoplasm] + palmitoyl-CoA [peroxisome] + phosphate [cytoplasm]
   Genes: PXA2 [W0TA93_KLUMD] and PXA1 [W0T760_KLUMD]

4. fatty acyl-CoA transport via ABC system (C16:1)
   ATP [cytoplasm] + H2O [cytoplasm] + palmitoleoyl-CoA(4-) [cytoplasm] → ADP [cytoplasm] + H+ [cytoplasm] + phosphate [cytoplasm] + palmitoleoyl-CoA(4-) [peroxisome]
   Genes: PXA2 [W0TA93_KLUMD] and PXA1 [W0T760_KLUMD]

5. fatty acyl-CoA transport via ABC system (C18:0)
   ATP [cytoplasm] + H2O [cytoplasm] + stearoyl-CoA [cytoplasm] → ADP [cytoplasm] + H+ [cytoplasm] + phosphate [cytoplasm] + stearoyl-CoA [peroxisome]
   Genes: PXA2 [W0TA93_KLUMD] and PXA1 [W0T760_KLUMD]

6. fatty acyl-CoA transport via ABC system (C18:1)
   ATP [cytoplasm] + H2O [cytoplasm] + oleoyl-CoA [cytoplasm] → ADP [cytoplasm] + H+ [cytoplasm] + oleoyl-CoA [peroxisome] + phosphate [cytoplasm]
   Genes: PXA2 [W0TA93_KLUMD] and PXA1 [W0T760_KLUMD]

7. fatty acyl-CoA transport via ABC system (C20:0)
   ATP [cytoplasm] + H2O [cytoplasm] + icosanoyl-CoA [cytoplasm] → ADP [cytoplasm] + H+ [cytoplasm] + phosphate [cytoplasm] + icosanoyl-CoA [peroxisome]
   Genes: PXA2 [W0TA93_KLUMD] and PXA1 [W0T760_KLUMD]

8. fatty acyl-CoA transport via ABC system (C22:0)
   ATP [cytoplasm] + H2O [cytoplasm] + docosanoyl-CoA [cytoplasm] → ADP [cytoplasm] + H+ [cytoplasm] + phosphate [cytoplasm] + docosanoyl-CoA [peroxisome]
   Genes: PXA2 [W0TA93_KLUMD] and PXA1 [W0T760_KLUMD]

9. fatty acyl-CoA transport via ABC system (C24:0)
   ATP [cytoplasm] + H2O [cytoplasm] + tetracosanoyl-CoA [cytoplasm] → ADP [cytoplasm] + H+ [cytoplasm] + phosphate [cytoplasm] + tetracosanoyl-CoA [peroxisome]
   Genes: PXA2 [W0TA93_KLUMD] and PXA1 [W0T760_KLUMD]

10. fatty acyl-CoA transport via ABC system (C26:0)
   ATP [cytoplasm] + H2O [cytoplasm] + hexacosanoyl-CoA [cytoplasm] → ADP [cytoplasm] + H+ [cytoplasm] + hexacosanoyl-CoA [peroxisome] + phosphate [cytoplasm]
   Genes: PXA2 [W0TA93_KLUMD] and PXA1 [W0T760_KLUMD]

Genes: PXA2, PXA1

Subsystem: ABC transporters